Organism: Dioscorea rotundata
Source: DrotundataCyc enzyme list, placed on PMN pathways by enzyme name (computationally predicted pathway/genome database)

Reaction steps:
1. UDP-α-D-xylose <=> UDP-β-L-arabinopyranose (EC 5.1.3.5)
   enzyme: UDP-xylose 4-epimerase, encoded by DRNTG_35080, DRNTG_16656, DRNTG_16659, DRNTG_21287, DRNTG_28233, DRNTG_31327

Genes (6): DRNTG_35080, DRNTG_16656, DRNTG_16659, DRNTG_21287, DRNTG_28233, DRNTG_31327

Pathway name: UDP-β-L-arabinose biosynthesis I (from UDP-α-D-xylose)

Identifier: PWY-63
Synonyms: UDP-L-arabinose biosynthesis (de novo synthesis); UDP-L-arabinose biosynthesis I (from UDP-xylose)
Pathway class: UDP-sugar Biosynthesis
Part of: UDP-sugars interconversion
Linked pathways: UDP-α-D-xylose -> UDP-α-D-xylose biosynthesis
Evidence in the reference record: computational

Summary (from the reference record of this pathway):
General Information: L-Arabinose, the 4-epimer of D-xylose, is a monosaccharide found primarily in plants. It is mainly present in cell wall polymers such as pectic (rhamnogalacturonan I, rhamnogalacturonan II) and hemicellulosic (xylan, xyloglucan) components, as well as in the glycosyl-moieties of proteins such as arabinogalactan proteins and extensions [PMID 10517829, 10640355]. Although little is known of the incorporation of arabinose into these polymers or the contribution of the arabinosyl-substituents to the functions of the wall polymers, it has been demonstrated that arabinose-containing polymers are derived from UDP-L-arabinose, the activated sugar used by arabinosyltransferases. The formation of UDP-L-arabinose occurs via two routes: a) the de novo synthesis route (this pathway) involves the epimerisation of UDP-D-xylose by a UDP-D-xylose 4-epimerase, and b) a salvage pathway leading to the formation of UDP-L-arabinose from free arabinose (UDP-β-L-arabinose biosynthesis II (from β-L-arabinose)). Key Notes on the Enzymes: Few UDP-D-xylose 4-epimerases have been described in the literature although this enzymatic activity has been described for several plants [PMID 192218, 192219, 13821949, 5483919]. One has been purified from wheat germ extract. When the enzymatic activity of this enzyme was tested, the reversible conversion of UDP-L-arabinose (UDP-L-Ara) to UDP-D-xylose (UDP-D-Xyl) was achieved with an equilibrium constant of 1.25 [PMID 5483919]. More recently, the Arabidopsis thaliana MUR4 mutant was described which was shown to be affected in its ability to epimerize UDP-D-Xyl to UDP-L-Ara [PMID 10517829, 12566589]. Although the MUR4 protein was expressed in transgenic yeast cells and shown to possess UDP-D-xylose 4-epimerase activity, the corresponding enzyme has not yet been fully purified. Important Note: In cell wall the majority of arabinose is in a furanose, not pyranose, configuration.
